Methyl-coenzyme M reduction in Methanoplanus limicola DSM 2279

Class: One-carbon metabolism. Proteins placed by automatic annotation (unreviewed entries).

Sub-pathway: methane from methyl-coenzyme M
Step 1 of 1: coenzyme-B sulfoethylthiotransferase (EC 2.8.4.1). Genes: Metlim_2882 (H1YXH9), Metlim_2883 (H1YXI0), Metlim_2886 (H1YXI3)
  coenzyme B + methyl-coenzyme M = coenzyme M-coenzyme B heterodisulfide + methane [RHEA:12532]
